A KEGG organism pathway
Organism: Kosakonia oryzendophytica (Prokaryotes > Bacteria > Enterobacteria > Kosakonia)
Projected from a reference pathway through KEGG orthologs, so not all of it need apply to this organism.
Only part of this genome's gene assignments is listed here.

Reaction sequence 1 (genes listed for only part of it)
(1) GTP => Formamidopyrimidine nucleoside triphosphate. GTP + H2O <=> Formamidopyrimidine nucleoside triphosphate (R00428, EC 3.5.4.16). Catalysed by GTP cyclohydrolase IA: folE (O9K67_08210).
(2) Formamidopyrimidine nucleoside triphosphate => 2,5-Diaminopyrimidine nucleoside triphosphate. Formamidopyrimidine nucleoside triphosphate + H2O <=> 2,5-Diaminopyrimidine nucleoside triphosphate + Formate (R05046, EC 3.5.4.16). Catalysed by GTP cyclohydrolase IA: folE.
(3) 2,5-Diaminopyrimidine nucleoside triphosphate <=> 2,5-Diamino-6-(5'-triphosphoryl-3',4'-trihydroxy-2'-oxopentyl)-amino-4-oxopyrimidine (R05048, EC 3.5.4.16). Catalysed by GTP cyclohydrolase IA: folE.
(4) 2,5-Diamino-6-(5'-triphosphoryl-3',4'-trihydroxy-2'-oxopentyl)-amino-4-oxopyrimidine => 7,8-Dihydroneopterin 3'-triphosphate. 7,8-Dihydroneopterin 3'-triphosphate + H2O <=> 2,5-Diamino-6-(5'-triphosphoryl-3',4'-trihydroxy-2'-oxopentyl)-amino-4-oxopyrimidine (R04639, EC 3.5.4.16). Catalysed by GTP cyclohydrolase IA: folE.
(5) 7,8-Dihydroneopterin 3'-triphosphate => Dihydroneopterin phosphate. 7,8-Dihydroneopterin 3'-triphosphate + H2O <=> Dihydroneopterin phosphate + Diphosphate (R04638, EC 3.6.1.67). Catalysed by dihydroneopterin triphosphate diphosphatase: nudB (O9K67_10305).
(6) Dihydroneopterin phosphate => 7,8-Dihydroneopterin. Reaction R04621.
Alternative to steps 5-6: 7,8-Dihydroneopterin 3'-triphosphate => 7,8-Dihydroneopterin. 7,8-Dihydroneopterin 3'-triphosphate + 3 H2O <=> 7,8-Dihydroneopterin + 3 Orthophosphate (R04620, EC 3.1.3.1). Catalysed by alkaline phosphatase: phoA (O9K67_19505).
(7) 7,8-Dihydroneopterin => 6-(Hydroxymethyl)-7,8-dihydropterin. 7,8-Dihydroneopterin <=> Glycolaldehyde + 6-(Hydroxymethyl)-7,8-dihydropterin (R03504, EC 4.1.2.25). Catalysed by 7,8-dihydroneopterin aldolase/epimerase/oxygenase: folB (O9K67_03375).
(8) 6-(Hydroxymethyl)-7,8-dihydropterin => 6-Hydroxymethyl-7,8-dihydropterin diphosphate. ATP + 6-(Hydroxymethyl)-7,8-dihydropterin <=> AMP + 6-Hydroxymethyl-7,8-dihydropterin diphosphate (R03503, EC 2.7.6.3). Catalysed by 2-amino-4-hydroxy-6-hydroxymethyldihydropteridine diphosphokinase: folK (O9K67_20455).
(9) From the product of step 7: 6-(Hydroxymethyl)-7,8-dihydropterin => Dihydropteroate. 6-(Hydroxymethyl)-7,8-dihydropterin + 4-Aminobenzoate <=> Dihydropteroate + H2O (R03066, EC 2.5.1.15). Catalysed by dihydropteroate synthase: folP (O9K67_02955).
(10) From the product of step 8: 6-Hydroxymethyl-7,8-dihydropterin diphosphate => Dihydropteroate. 6-Hydroxymethyl-7,8-dihydropterin diphosphate + 4-Aminobenzoate <=> Diphosphate + Dihydropteroate (R03067, EC 2.5.1.15). Catalysed by dihydropteroate synthase: folP.
(11) Dihydropteroate => Dihydrofolate. ATP + Dihydropteroate + L-Glutamate <=> ADP + Orthophosphate + Dihydrofolate (R02237, EC 6.3.2.12, 6.3.2.17). Catalysed by dihydrofolate synthase / folylpolyglutamate synthase: folC (O9K67_07600).
(12) Dihydrofolate <=> Tetrahydrofolate. Tetrahydrofolate + NAD+ <=> Dihydrofolate + NADH + H+ (R00936, EC 1.5.1.3). Catalysed by dihydrofolate reductase: folA (O9K67_20865). Alternatively: Tetrahydrofolate + NADP+ <=> Dihydrofolate + NADPH + H+ (R00939, EC 1.5.1.3). Catalysed by dihydrofolate reductase: folA.

Reaction sequence 2
(1) GTP => Formamidopyrimidine nucleoside triphosphate. Reaction R00428 (folE), as in step 1 of reaction sequence 1.
(2) Formamidopyrimidine nucleoside triphosphate => 2,5-Diaminopyrimidine nucleoside triphosphate. Reaction R05046 (folE), as in step 2 of reaction sequence 1.
(3) 2,5-Diaminopyrimidine nucleoside triphosphate => 2,5-Diamino-6-(5'-triphosphoryl-3',4'-trihydroxy-2'-oxopentyl)-amino-4-oxopyrimidine. Reaction R05048 (folE), as in step 3 of reaction sequence 1.
(4) 2,5-Diamino-6-(5'-triphosphoryl-3',4'-trihydroxy-2'-oxopentyl)-amino-4-oxopyrimidine => 7,8-Dihydroneopterin 3'-triphosphate. Reaction R04639 (folE), as in step 4 of reaction sequence 1.
(5) 7,8-Dihydroneopterin 3'-triphosphate => 6-Carboxy-5,6,7,8-tetrahydropterin. 7,8-Dihydroneopterin 3'-triphosphate + H2O <=> 6-Carboxy-5,6,7,8-tetrahydropterin + Acetaldehyde + Triphosphate (R09959, EC 4.1.2.50). Catalysed by 6-pyruvoyltetrahydropterin/6-carboxytetrahydropterin synthase: queD (O9K67_19935).
(6) 6-Carboxy-5,6,7,8-tetrahydropterin => 7-Carboxy-7-carbaguanine. 6-Carboxy-5,6,7,8-tetrahydropterin <=> 7-Carboxy-7-carbaguanine + Ammonia (R10002, EC 4.3.99.3). Catalysed by 7-carboxy-7-deazaguanine synthase: queE (O9K67_19940).
(7) 7-Carboxy-7-carbaguanine => 7-Cyano-7-carbaguanine. 2 ATP + Ammonia + 7-Carboxy-7-carbaguanine <=> 2 AMP + 2 Diphosphate + 7-Cyano-7-carbaguanine (R09978, EC 6.3.4.20). Catalysed by 7-cyano-7-deazaguanine synthase: queC (O9K67_19180).
(8) 7-Cyano-7-carbaguanine => 7-Aminomethyl-7-carbaguanine. 7-Aminomethyl-7-carbaguanine + 2 NADP+ <=> 7-Cyano-7-carbaguanine + 2 NADPH + 2 H+ (R07605, EC 1.7.1.13). Catalysed by 7-cyano-7-deazaguanine reductase: queF (O9K67_20030).

Reaction sequence 3
(1) GTP => (8S)-3',8-Cyclo-7,8-dihydroguanosine 5'-triphosphate. GTP + S-Adenosyl-L-methionine + Reduced acceptor <=> (8S)-3',8-Cyclo-7,8-dihydroguanosine 5'-triphosphate + 5'-Deoxyadenosine + L-Methionine + Acceptor (R09394, EC 4.1.99.22). Catalysed by GTP 3',8-cyclase: moaA (O9K67_16935).
(2) (8S)-3',8-Cyclo-7,8-dihydroguanosine 5'-triphosphate => Precursor Z. (8S)-3',8-Cyclo-7,8-dihydroguanosine 5'-triphosphate + H2O <=> Precursor Z + Diphosphate (R11372, EC 4.6.1.17). Catalysed by cyclic pyranopterin monophosphate synthase: moaC (O9K67_16925).
(3) Precursor Z => Molybdopterin. Precursor Z + 2 Thiocarboxy-[sulfur-carrier protein] <=> Molybdopterin + 2 Sulfur-carrier protein (R09395, EC 2.8.1.12). Catalysed by molybdopterin synthase catalytic subunit: moaE (O9K67_16915).
(4) Molybdopterin => Adenylated molybdopterin. ATP + Molybdopterin <=> Diphosphate + Adenylated molybdopterin (R09726, EC 2.7.7.75). Catalysed by molybdopterin adenylyltransferase: moaB (O9K67_16930); molybdopterin adenylyltransferase: mog (O9K67_20975).
(5) Adenylated molybdopterin => Molybdoenzyme molybdenum cofactor. Adenylated molybdopterin + Molybdate <=> Molybdoenzyme molybdenum cofactor + AMP + H2O (R09735, EC 2.10.1.1). Catalysed by molybdopterin molybdotransferase: moeA (O9K67_16655).

Further reactions
GTP => 2,5-Diamino-6-(5-phospho-D-ribosylamino)pyrimidin-4(3H)-one. GTP + 4 H2O <=> Formate + 2,5-Diamino-6-(5-phospho-D-ribosylamino)pyrimidin-4(3H)-one + 2 Orthophosphate (R00425, EC 3.5.4.25). Catalysed by GTP cyclohydrolase II: ribA (O9K67_11650).
7,8-Dihydroneopterin 3'-triphosphate => 6-Pyruvoyltetrahydropterin. 7,8-Dihydroneopterin 3'-triphosphate <=> 6-Pyruvoyltetrahydropterin + Triphosphate (R04286, EC 4.2.3.12). Catalysed by 6-pyruvoyltetrahydropterin/6-carboxytetrahydropterin synthase: queD.
7,8-Dihydroneopterin => 7,8-Dihydroxanthopterin. 7,8-Dihydroneopterin + Oxygen <=> 7,8-Dihydroxanthopterin + Formate + Glycolaldehyde (R11037, EC 1.13.11.81). Catalysed by 7,8-dihydroneopterin aldolase/epimerase/oxygenase: folB.
7,8-Dihydroneopterin <=> 7,8-Dihydromonapterin (R11073, EC 5.1.99.8). Catalysed by 7,8-dihydroneopterin aldolase/epimerase/oxygenase: folB.
Dihydrofolate <=> Folate. Dihydrofolate + NAD+ <=> Folate + NADH + H+ (R02235, EC 1.5.1.3). Catalysed by dihydrofolate reductase: folA.
Folate => Tetrahydrofolate. Tetrahydrofolate + 2 NAD+ <=> Folate + 2 NADH + 2 H+ (R00937, EC 1.5.1.3). Catalysed by dihydrofolate reductase: folA.
Tetrahydrofolate <=> THF-L-glutamate. ATP + Tetrahydrofolate + L-Glutamate <=> ADP + Orthophosphate + THF-L-glutamate (R00942, EC 6.3.2.17). Catalysed by dihydrofolate synthase / folylpolyglutamate synthase: folC.
Folate => Tetrahydrofolate. Tetrahydrofolate + 2 NADP+ <=> Folate + 2 NADPH + 2 H+ (R00940, EC 1.5.1.3). Catalysed by dihydrofolate reductase: folA.
Dihydrofolate <=> Folate. Dihydrofolate + NADP+ <=> Folate + NADPH + H+ (R02236, EC 1.5.1.3). Catalysed by dihydrofolate reductase: folA.
7,8-Dihydrobiopterin => Tetrahydrobiopterin. Tetrahydrobiopterin + NADP+ <=> 7,8-Dihydrobiopterin + NADPH + H+ (R11765, EC 1.5.1.3). Catalysed by dihydrofolate reductase: folA.
Molybdoenzyme molybdenum cofactor => Guanylyl molybdenum cofactor. Molybdoenzyme molybdenum cofactor + GTP <=> Guanylyl molybdenum cofactor + Diphosphate (R11581, EC 2.7.7.77). Catalysed by molybdenum cofactor guanylyltransferase: mobA (O9K67_24335).
Chorismate => 4-Amino-4-deoxychorismate. Chorismate + L-Glutamine <=> 4-Amino-4-deoxychorismate + L-Glutamate (R01716, EC 2.6.1.85). Catalysed by para-aminobenzoate synthetase component II: pabA (O9K67_02110); para-aminobenzoate synthetase component I: pabB (O9K67_10585).
4-Amino-4-deoxychorismate => 4-Aminobenzoate. 4-Amino-4-deoxychorismate <=> 4-Aminobenzoate + Pyruvate (R05553, EC 4.1.3.38). Catalysed by 4-amino-4-deoxychorismate lyase: pabC (O9K67_15065).
THF-polyglutamate <=> THF-polyglutamate. ATP + THF-polyglutamate(n) + L-Glutamate <=> ADP + Orthophosphate + THF-polyglutamate(n+1) (R04241, EC 6.3.2.17). Catalysed by dihydrofolate synthase / folylpolyglutamate synthase: folC.

Name of this pathway: Folate biosynthesis - Kosakonia oryzendophytica
KEGG pathway koo00790
Class: Metabolism > Metabolism of cofactors and vitamins

Modules complete in this genome
Tetrahydrofolate biosynthesis, GTP => THF (M00126)
Molybdenum cofactor biosynthesis, GTP => molybdenum cofactor (M00880)
PreQ1 biosynthesis, GTP => 7-Aminomethyl-7-deazaguanine (M00988)
